# Araip.KI83M targets

Organism: Arachis ipaensis
Source: PlantRegMap
Method: promoter motif matches that lie in conserved elements or pass the FunTFBS conservation filter

Targets with a functional binding site (FunTFBS) (22):
Araip.I8W20, Araip.5Q1JN, Araip.HB03R, Araip.AL3ZD, Araip.ZB0P7, Araip.G354H, Araip.VQ2MK, Araip.23RK1, Araip.9GA1C, Araip.QU1CY, Araip.GBQ2V, Araip.AM208, Araip.6B4JS, Araip.57FGL, Araip.7W39E, Araip.WHQ43, Araip.6ZJ3N, Araip.X0DW6, Araip.TKQ3Z, Araip.P1A7T, Araip.99FE2, Araip.I3LCA

Targets with a motif in a conserved element (310):
Araip.566CU, Araip.TE0TX, Araip.Y6133, Araip.L6J2Z, Araip.ZN9XB, Araip.NW1RI, Araip.QJP6N, Araip.9Y5MC, Araip.05GPN, Araip.R3MMM, Araip.6NZ59, Araip.P6KN8, Araip.E2CT0, Araip.T32GV, Araip.H25G8, Araip.T8XU8, Araip.F60YC, Araip.2Z0LB, Araip.IP023, Araip.NDF0U, Araip.M8XLR, Araip.QF04Q, Araip.78TCQ, Araip.IN98T, Araip.A1IRP,
Araip.E2CSQ, Araip.K84SL, Araip.Y9G8E, Araip.NF503, Araip.0HI1A, Araip.7MI21, Araip.RV631, Araip.PY1HN, Araip.RJH7U, Araip.JQ8I4, Araip.TFV2J, Araip.LNJ5Y, Araip.74I45, Araip.9JN5W, Araip.W96KN, Araip.I2XBN, Araip.9N06Q, Araip.7AC7R, Araip.1Z65W, Araip.6J3RJ, Araip.LU306, Araip.U4FAI, Araip.L40RB, Araip.X7BDU, Araip.HB95A,
Araip.PD455, Araip.T95FT, Araip.M1IPR, Araip.U752E, Araip.20CWB, Araip.7Z0C2, Araip.JHX0J, Araip.CM89P, Araip.AK7E2, Araip.ZCP67, Araip.AQ4E4, Araip.KFI7C, Araip.0I59F, Araip.BK1UX, Araip.B5PZL, Araip.S5UMB, Araip.A36V0, Araip.Q0XJZ, Araip.MPN3U, Araip.097ZM, Araip.RZ9J2, Araip.6N5JP, Araip.UL9LC, Araip.L2LBB, Araip.J6M1K,
Araip.U2VRF, Araip.CMC8E, Araip.F8BJ0, Araip.SW658, Araip.B0BC2, Araip.G43JA, Araip.73E1G, Araip.A24MN, Araip.A7X15, Araip.45GAR, Araip.LV1T4, Araip.C552R, Araip.W2FG5, Araip.Z5USZ, Araip.LDK96, Araip.439Z1, Araip.A06AV, Araip.PUL8H, Araip.D99G7, Araip.50A6D, Araip.Q50JM, Araip.34GI7, Araip.A1X3Q, Araip.VL0AN, Araip.3V1M5,
Araip.EW67D, Araip.ILD3G, Araip.L9ZIB, Araip.N1PSJ, Araip.U5DN5, Araip.F1SZ6, Araip.IAX0I, Araip.8F0C4, Araip.99485, Araip.9A55W, Araip.1FG0Z, Araip.J48ZI, Araip.7RN1R, Araip.SVT52, Araip.IFJ1K, Araip.VLF9V, Araip.T0QPN, Araip.H8B72, Araip.B6CZM, Araip.FG33P, Araip.BVW1D, Araip.WA23X, Araip.HE4VX, Araip.NR5VL, Araip.2LZ3A,
Araip.VV810, Araip.RP776, Araip.V7ZDG, Araip.280JT, Araip.00JXM, Araip.L9JVL, Araip.BN3HZ, Araip.GX3JF, Araip.XEF5B, Araip.G8GEB, Araip.P3BCU, Araip.Z0T1H, Araip.69H3W, Araip.S5IN3, Araip.TBM5P, Araip.IT883, Araip.3HQ0F, Araip.60J6B, Araip.EL8BY, Araip.XXR5F, Araip.9I2Z5, Araip.DM2LX, Araip.X33WA, Araip.ZC43U, Araip.QDS9P,
Araip.P9YTU, Araip.MGB9S, Araip.A4AYJ, Araip.4F8K4, Araip.H6DP8, Araip.PW128, Araip.VPC0H, Araip.X45RP, Araip.U8J2Y, Araip.ZP1N0, Araip.E4SLM, Araip.7D99U, Araip.JA058, Araip.S18XG, Araip.IJ6AF, Araip.F8I62, Araip.X6HL2, Araip.4T3QB, Araip.35AW1, Araip.N62TY, Araip.C6IU4, Araip.FZ2I8, Araip.MI1DI, Araip.97MAE, Araip.RBA5R,
Araip.QA54P, Araip.DT9Q2, Araip.MH44P, Araip.00FG1, Araip.H1ZVY, Araip.1G88E, Araip.WNV2C, Araip.24K33, Araip.T13Y8, Araip.V3WGE, Araip.C4SGG, Araip.KZ8WA, Araip.LM0M5, Araip.H3KNZ, Araip.ZP5MJ, Araip.TWL2H, Araip.2R80W, Araip.50KT8, Araip.80WIT, Araip.CRU6Z, Araip.T68Y6, Araip.0EQ2M, Araip.FYP1G, Araip.ZRW4P, Araip.NMR3R,
Araip.K28CA, Araip.A8L1C, Araip.LXX44, Araip.RM36F, Araip.BQL2U, Araip.QLX2I, Araip.JU9CV, Araip.FD6JX, Araip.JW7JM, Araip.A0CQ3, Araip.HIR6V, Araip.RQ1T4, Araip.T46ND, Araip.JQX8H, Araip.VU7DU, Araip.58313, Araip.V4E0F, Araip.LQ35J, Araip.B0F5J, Araip.G779L, Araip.TWX20, Araip.B4L66, Araip.CX0J5, Araip.P224D, Araip.T8HJ5,
Araip.4R247, Araip.U0ZKP, Araip.C4A9H, Araip.A4D56, Araip.7JA3Q, Araip.I2X2E, Araip.9U9WJ, Araip.LB2IX, Araip.X0IGK, Araip.SQ95Y, Araip.E0NQ0, Araip.AFT1V, Araip.TUQ7N, Araip.U1AZH, Araip.XWR4N, Araip.LJ06Q, Araip.H1Y7A, Araip.LAZ1T, Araip.IM3IV, Araip.A1X3R, Araip.QPM11, Araip.YFK97, Araip.5E3JX, Araip.2L7YD, Araip.9D9FZ,
Araip.S8H7F, Araip.A0AXY, Araip.RM1BQ, Araip.ZD2ZK, Araip.VS53U, Araip.317AD, Araip.7XR4A, Araip.R4T1C, Araip.5Z56A, Araip.FIS9B, Araip.Q1YQ3, Araip.C7GK2, Araip.84SR0, Araip.PT7IJ, Araip.HWJ4T, Araip.C8L19, Araip.N4I0G, Araip.LN17V, Araip.3NB9J, Araip.43QU3, Araip.NN2D6, Araip.HQ7KM, Araip.ZSY8U, Araip.FGD4N, Araip.QC63Q,
Araip.QS357, Araip.E7X8N, Araip.10R90, Araip.8206I, Araip.A39TC, Araip.FR26E, Araip.80E2A, Araip.B4JB5, Araip.IK9K9, Araip.78XNL, Araip.7N3UE, Araip.YFN5K, Araip.A9SKW, Araip.0JX3G, Araip.XMH4N, Araip.A9GHS, Araip.38NET, Araip.8BP1U, Araip.P7LXV, Araip.L0UD1, Araip.342BW, Araip.GEY51, Araip.71JSI, Araip.4S76P, Araip.UBH20,
Araip.ZB5LG, Araip.868JD, Araip.JQ2XS, Araip.U1CFF, Araip.GJ5QE, Araip.KG5ET, Araip.X7J6D, Araip.569K3, Araip.C8AT1, Araip.49T7Y
